# mTOR signaling pathway - Pleuronectes platessa (European plaice)
KEGG pathway pplt04150
Organism: Pleuronectes platessa (European plaice) (Eukaryotes > Animals > Fishes > other Teleostei)
Projected from a reference pathway through KEGG orthologs, so not all of it need apply to this organism.
Class: Environmental Information Processing > Signal transduction

The mammalian (mechanistic) target of rapamycin (mTOR) is a highly conserved serine/threonine protein kinase, which exists in two complexes termed mTOR complex 1 (mTORC1) and 2 (mTORC2). mTORC1 contains mTOR, Raptor, PRAS40, Deptor, mLST8, Tel2 and Tti1. mTORC1 is activated by the presence of growth factors, amino acids, energy status, stress and oxygen levels to regulate several biological processes, including lipid metabolism, autophagy, protein synthesis and ribosome biogenesis. On the other hand, mTORC2, which consists of mTOR, mSin1, Rictor, Protor, Deptor, mLST8, Tel2 and Tti1, responds to growth factors and controls cytoskeletal organization, metabolism and survival.

## Interactions and regulation (reference wiring, genes placed by orthology)
Key: -> activation, -| inhibition, => induced expression, =| repressed expression, --- binding, -+- dissociation, ..> indirect effect, -/- lost interaction, ... state change.
L-Leucine -| sesn2
sesn2 -| mios group (mios, seh1l, wdr24, wdr59, sec13)
mios group -| depdc5/nprl2/nprl3
depdc5/nprl2/nprl3 -| rraga
rraga --- rragca
L-Arginine -| castor1
castor1 -| mios group
castor1 --- castor2
slc7a5/128443112 [SLC7A5] --- 128430266 [SLC3A2]/si:dkey-202g17.3/128450860 [SLC3A2]
AMP -> prkaa1/prkaa2
prkaa1/prkaa2 -> the complex of tsc1b/tsc1a/tsc2 + tbc1d7 (phosphorylation)
prkaa1/prkaa2 -| mtor (phosphorylation)
the complex of tsc1b/tsc1a/tsc2 + tbc1d7 -| rhebl1
rhebl1 -> mtor
mtor --- mlst8; telo2; rptor; tti1
mtor -> clip1b/clip1a; grb10b/128461205 [GRB10]; lpin1a group (lpin1a, lpin2, 128425993 [LPIN], 128451195 [LPIN], 128460057 [LPIN]); rps6kb1b/rps6kb1a/128436550 [RPS6KB] (phosphorylation)
mtor -| ulk1b/ulk1a/ulk2; 128438427 [EIF4EBP1] (phosphorylation)
telo2 --- tti1
128438427 [EIF4EBP1] -| eif4e2rs1 group (eif4e2rs1, eif4ea, eif4eb, eif4e1c, eif4e2)
rps6kb1b/rps6kb1a/128436550 [RPS6KB] -> eif4ba; rps6 (phosphorylation)
the complex of stk11 + strada/stradb + cab39l/cab39/cab39l1 -> prkaa1/prkaa2 (phosphorylation)
slc38a9 -> lamtor1 group (lamtor1, lamtor2, lamtor3, lamtor4, lamtor5)
lamtor1 group -> the complex of rraga + rragca
the complex of rraga + rragca -> mtor
atp6v1ab group (atp6v1ab, atp6v1b2a, atp6v1c2, atp6v1c1b, atp6v1d, atp6v1e1b, atp6v1e1a, atp6v1f, atp6v1g1, atp6v1h, 128456753 [ATPeV1A], 128449798 [ATPeV1C]) -> lamtor1 group
fnip1 --- flcn
the complex of flcn + fnip1 -> the complex of rraga + rragca
skp2 -| rraga (ubiquitination)
rnf152 -| rraga (ubiquitination)
wnt1 group (wnt1, wnt3, wnt3a, wnt4b, wnt4, wnt5b, wnt5a, wnt6b, wnt7ba, wnt7ab, wnt7bb, wnt7aa, wnt9a, wnt9b, wnt10b, wnt10a, wnt11, wnt16, 128442329 [WNT2], 128447910 [WNT2]) -> the complex of fzd2 group (fzd2, fzd3b, fzd3a, fzd4, fzd8a, fzd5, fzd6, fzd10, fzd9b, 128454724 [FZD5_8]) + lrp6/lrp5
the complex of fzd2 group + lrp6/lrp5 -> dvl1a
dvl1a -| gsk3ba
gsk3ba -> the complex of tsc1b/tsc1a/tsc2 + tbc1d7 (phosphorylation)
fzd2 group --- lrp6/lrp5
tnfrsf1a/si:ch211-112c15.8 -> ikbkb
ikbkb -| the complex of tsc1b/tsc1a/tsc2 + tbc1d7 (phosphorylation)
ddit4/128453390 [DDIT4] -> the complex of tsc1b/tsc1a/tsc2 + tbc1d7
deptor/si:dkeyp-97e7.9 -| mtor
ptenb/128453365 [PTEN] -| Phosphatidylinositol-3,4,5-trisphosphate (phosphorylation)
Phosphatidylinositol-3,4,5-trisphosphate -> pdpk1b
pdpk1b -> akt3b group (akt3b, akt2, akt1, akt3a, 128456687 [AKT]) (phosphorylation)
akt3b group -> 128427368 [IKBKA]/128453181 [IKBKA]
akt3b group -| akt1s1; the complex of tsc1b/tsc1a/tsc2 + tbc1d7 (phosphorylation)
akt1s1 -| rptor; mtor
128427368 [IKBKA]/128453181 [IKBKA] -> mtor (phosphorylation)
mtor --- 128438006 [RICTOR]
mtor -> 128442000 [RHOA]/128442343 [RHOA]; prkcab group (prkcab, prkcg, 128436790 [PRKCA], 128432556 [PRKCB], 128459122 [PRKCB]); sgk2b/128459925 [SGK1]/si:ch211-195b13.1 (phosphorylation)
128438006 [RICTOR] --- mapkap1; prr5l/prr5a/128429010 [PRR5]
igf1 group (igf1, ins, 128442789 [IGF1], 128446204 [INS]) -> igf1ra group (igf1ra, insrb, insra, 128444947 [IGF1R])
igf1ra group -> grb2b; si:ch73-335l21.1/si:ch211-284e13.4
grb2b -> sos2/128437182 [SOS]
sos2/128437182 [SOS] -> kras/128444184 [HRAS]/zgc:55558
kras/128444184 [HRAS]/zgc:55558 -> braf/raf1a
braf/raf1a -> map2k1/map2k2a (phosphorylation)
map2k1/map2k2a -> mapk1/mapk3 (phosphorylation)
mapk1/mapk3 -> rps6ka3b group (rps6ka3b, rps6kal, rps6ka1, 128455679 [RPS6KA]) (phosphorylation)
mapk1/mapk3 -| the complex of tsc1b/tsc1a/tsc2 + tbc1d7 (phosphorylation)
rps6ka3b group -| the complex of tsc1b/tsc1a/tsc2 + tbc1d7 (phosphorylation)
si:ch73-335l21.1/si:ch211-284e13.4 -> pik3cb group (pik3cb, pik3cd, pik3r3b, pik3r2, pik3r1, zgc:158659, 128447885 [PIK3CA_B_D], 128454486 [PIK3CA_B_D], 128438364 [PIK3R1_2_3], 128448214 [PIK3R1_2_3], 128454882 [PIK3R1_2_3]) (phosphorylation)
pik3cb group -> Phosphatidylinositol-3,4,5-trisphosphate
pik3cb group -> mtor (phosphorylation)
grb10b/128461205 [GRB10] -| igf1ra group
rps6kb1b/rps6kb1a/128436550 [RPS6KB] -| si:ch73-335l21.1/si:ch211-284e13.4 (phosphorylation)

## Genes
128442329: protein Wnt-2b-A [K00182]
128447910: protein Wnt-2b-A [K00182]
wnt3 (128426864): wingless-type MMTV integration site family, member 3 [K00312]
wnt3a (128454527): wingless-type MMTV integration site family, member 3 [K00312]
wnt4b (128449541): wingless-type MMTV integration site family, member 4 [K00408]
wnt4 (128462313): wingless-type MMTV integration site family, member 4 [K00408]
wnt5b (128428540): wingless-type MMTV integration site family, member 5 [K00444]
wnt5a (128442964): wingless-type MMTV integration site family, member 5 [K00444]
wnt6b (128455955): wingless-type MMTV integration site family, member 6 [K00445]
wnt7ba (128428708): wingless-type MMTV integration site family, member 7 [K00572]
wnt7ab (128442820): wingless-type MMTV integration site family, member 7 [K00572]
wnt7bb (128444687): wingless-type MMTV integration site family, member 7 [K00572]
wnt7aa (128456366): wingless-type MMTV integration site family, member 7 [K00572]
zgc:158659 (128430378): phosphatidylinositol 4,5-bisphosphate 3-kinase catalytic subunit alpha isoform [K00922; EC 2.7.1.153]
pik3cb (128439845): phosphatidylinositol 4,5-bisphosphate 3-kinase catalytic subunit beta isoform [K00922; EC 2.7.1.153]
pik3cd (128442970): phosphatidylinositol 4,5-bisphosphate 3-kinase catalytic subunit delta isoform isoform X1 [K00922; EC 2.7.1.153]
128447885: phosphatidylinositol 4,5-bisphosphate 3-kinase catalytic subunit alpha isoform [K00922; EC 2.7.1.153]
128454486: phosphatidylinositol 4,5-bisphosphate 3-kinase catalytic subunit alpha isoform [K00922; EC 2.7.1.153]
wnt9a (128454936): wingless-type MMTV integration site family, member 9 [K01064]
wnt9b (128458666): wingless-type MMTV integration site family, member 9 [K01064]
ptenb (128427048): phosphatidylinositol 3,4,5-trisphosphate 3-phosphatase and dual-specificity protein phosphatase PTEN isoform X1 [K01110; EC 3.1.3.16, 3.1.3.48, 3.1.3.67]
128453365: phosphatidylinositol 3,4,5-trisphosphate 3-phosphatase and dual-specificity protein phosphatase PTEN isoform X1 [K01110; EC 3.1.3.16, 3.1.3.48, 3.1.3.67]
wnt10b (128442685): wingless-type MMTV integration site family, member 10 [K01357]
wnt10a (128455905): wingless-type MMTV integration site family, member 10 [K01357]
wnt11 (128456976): wingless-type MMTV integration site family, member 11 [K01384]
wnt16 (128429228): wingless-type MMTV integration site family, member 16 [K01558]
atp6v1h (128454963): V-type H+-transporting ATPase subunit H [K02144]
atp6v1ab (128425582): V-type proton ATPase catalytic subunit A [K02145; EC 7.1.2.2]
128456753: V-type proton ATPase catalytic subunit A [K02145; EC 7.1.2.2]
atp6v1b2a (128453287): V-type H+-transporting ATPase subunit B [K02147]
128449798: V-type H+-transporting ATPase subunit C [K02148]
atp6v1c2 (128450997): V-type H+-transporting ATPase subunit C [K02148]
atp6v1c1b (128461519): V-type H+-transporting ATPase subunit C [K02148]
atp6v1d (128460036): V-type H+-transporting ATPase subunit D [K02149]
atp6v1e1b (128428877): V-type H+-transporting ATPase subunit E [K02150]
atp6v1e1a (128444617): V-type H+-transporting ATPase subunit E [K02150]
atp6v1f (128428801): V-type H+-transporting ATPase subunit F [K02151]
atp6v1g1 (128424577): V-type H+-transporting ATPase subunit G [K02152]
fzd2 (128458916): frizzled 2 [K02235]
fzd3b (128444507): frizzled 3 [K02329]
fzd3a (128459822): frizzled 3 [K02329]
dvl1a (128443051): segment polarity protein dishevelled homolog DVL-1 [K02353]
fzd4 (128440336): frizzled 4 [K02354]
fzd8a (128425660): frizzled 5/8 [K02375]
128454724: frizzled 5/8 [K02375]
fzd5 (128455906): frizzled 5/8 [K02375]
fzd6 (128448814): frizzled 6 [K02376]
128438364: phosphoinositide-3-kinase regulatory subunit alpha/beta/delta [K02649]
128448214: phosphoinositide-3-kinase regulatory subunit alpha/beta/delta [K02649]
pik3r3b (128448269): phosphoinositide-3-kinase regulatory subunit alpha/beta/delta [K02649]
128454882: phosphoinositide-3-kinase regulatory subunit alpha/beta/delta [K02649]
pik3r2 (128455193): phosphoinositide-3-kinase regulatory subunit alpha/beta/delta [K02649]
pik3r1 (128462281): phosphoinositide-3-kinase regulatory subunit alpha/beta/delta [K02649]
128436790: protein kinase C alpha type isoform X1 [K02677; EC 2.7.11.13]
prkcab (128458254): protein kinase C alpha type [K02677; EC 2.7.11.13]
128444184: GTPase HRas [K02833]
fzd10 (128438973): frizzled 9/10 [K02842]
fzd9b (128440103): frizzled 9/10 [K02842]
rps6 (128437197): small subunit ribosomal protein S6e [K02991]
lrp6 (128428517): low density lipoprotein receptor-related protein 5/6 [K03068]
lrp5 (128445150): low density lipoprotein receptor-related protein 5/6 [K03068]
gsk3ba (128456445): glycogen synthase kinase-3 beta isoform X1 [K03083; EC 2.7.11.26]
128437182: son of sevenless [K03099]
sos2 (128450629): son of sevenless [K03099]
si:ch211-112c15.8 (128443077): tumor necrosis factor receptor superfamily member 1A [K03158]
tnfrsf1a (128448837): tumor necrosis factor receptor superfamily member 1A [K03158]
wnt1 (128442614): wingless-type MMTV integration site family, member 1 [K03209]
eif4ba (128449287): translation initiation factor 4B [K03258]
eif4e2rs1 (128430154): translation initiation factor 4E [K03259]
eif4ea (128446145): translation initiation factor 4E [K03259]
eif4eb (128450527): translation initiation factor 4E [K03259]
eif4e1c (128453251): translation initiation factor 4E [K03259]
eif4e2 (128454947): translation initiation factor 4E [K03259]
skp2 (128424785): F-box and leucine-rich repeat protein 1 (S-phase kinase-associated protein 2) [K03875]
grb2b (128458757): growth factor receptor-bound protein 2 [K04364]
braf (128428840): serine/threonine-protein kinase B-raf isoform X1 [K04365; EC 2.7.11.1]
raf1a (128441791): raf-1 proto-oncogene, serine/threonine kinase a isoform X1 [K04366; EC 2.7.11.1]
map2k1 (128443868): dual specificity mitogen-activated protein kinase kinase 1 [K04368; EC 2.7.12.2]
map2k2a (128447654): dual specificity mitogen-activated protein kinase kinase 2a [K04369; EC 2.7.12.2]
lamtor3 (128450576): ragulator complex protein LAMTOR3 [K04370]
mapk1 (128437762): mitogen-activated protein kinase 1 [K04371; EC 2.7.11.24]
mapk3 (128458011): mitogen-activated protein kinase 3 [K04371; EC 2.7.11.24]
rps6ka3b (128425456): ribosomal protein S6 kinase alpha-3 isoform X1 [K04373; EC 2.7.11.1]
rps6kal (128445947): ribosomal protein S6 kinase alpha-6 isoform X1 [K04373; EC 2.7.11.1]
rps6ka1 (128450400): ribosomal protein S6 kinase alpha-1 isoform X1 [K04373; EC 2.7.11.1]
128455679: ribosomal protein S6 kinase alpha-2 [K04373; EC 2.7.11.1]
akt3b (128430054): RAC-gamma serine/threonine-protein kinase [K04456; EC 2.7.11.1]
akt2 (128440442): RAC-beta serine/threonine-protein kinase isoform X1 [K04456; EC 2.7.11.1]
akt1 (128451474): RAC-alpha serine/threonine-protein kinase isoform X1 [K04456; EC 2.7.11.1]
akt3a (128453614): RAC-gamma serine/threonine-protein kinase [K04456; EC 2.7.11.1]
128456687: RAC-beta serine/threonine-protein kinase [K04456; EC 2.7.11.1]
128427368: inhibitor of nuclear factor kappa-B kinase subunit alpha [K04467; EC 2.7.11.10]
128453181: inhibitor of nuclear factor kappa-B kinase subunit alpha [K04467; EC 2.7.11.10]
128442000: rho-related GTP-binding protein RhoA-C [K04513]
128442343: rho-related GTP-binding protein RhoA-D [K04513]
128446204: insulin [K04526]
ins (128456805): insulin [K04526]
insrb (128447820): insulin receptor b [K04527; EC 2.7.10.1]
insra (128454074): insulin receptor a [K04527; EC 2.7.10.1]
128436550: ribosomal protein S6 kinase beta-2 isoform X1 [K04688; EC 2.7.11.1]
rps6kb1b (128439950): ribosomal protein S6 kinase beta-1 [K04688; EC 2.7.11.1]
rps6kb1a (128456735): ribosomal protein S6 kinase beta-1 isoform X1 [K04688; EC 2.7.11.1]
igf1ra (128444047): LOW QUALITY PROTEIN: insulin-like growth factor 1a receptor [K05087; EC 2.7.10.1]
128444947: insulin-like growth factor 1 receptor isoform X1 [K05087; EC 2.7.10.1]
igf1 (128428555): insulin-like growth factor 1 [K05459]
128442789: insulin-like growth factor 1 [K05459]
pdpk1b (128426619): 3-phosphoinositide dependent protein kinase 1b [K06276; EC 2.7.11.1]
128430266: solute carrier family 3, member 2 [K06519]
si:dkey-202g17.3 (128440263): solute carrier family 3, member 2 [K06519]
128450860: solute carrier family 3, member 2 [K06519]
prkaa1 (128424566): 5'-AMP-activated protein kinase catalytic subunit alpha-1 isoform X1 [K07198; EC 2.7.11.31]
prkaa2 (128447862): 5'-AMP-activated protein kinase catalytic subunit alpha-2 [K07198; EC 2.7.11.31]
mtor (128442166): serine/threonine-protein kinase mTOR [K07203; EC 2.7.11.1]
rptor (128437006): regulatory associated protein of mTOR [K07204]
128438427: eukaryotic translation initiation factor 4E-binding protein 2 [K07205]
tsc1b (128424999): tuberous sclerosis 1 [K07206]
tsc1a (128438804): tuberous sclerosis 1 [K07206]
tsc2 (128437265): tuberous sclerosis 2 [K07207]
rhebl1 (128452094): Ras homolog enriched in brain [K07208]
ikbkb (128437788): inhibitor of nuclear factor kappa-B kinase subunit beta [K07209; EC 2.7.11.10]
stk11 (128454978): serine/threonine-protein kinase STK11 [K07298; EC 2.7.11.1]
kras (128443999): GTPase KRas [K07827]
zgc:55558 (128458322): GTPase KRas [K07827]
mlst8 (128426829): target of rapamycin complex subunit LST8 [K08266]
128438006: rapamycin-insensitive companion of mTOR [K08267]
ulk2 (128439782): serine/threonine-protein kinase ULK2 isoform X1 [K08269; EC 2.7.11.1]
ddit4 (128426452): DNA-damage-inducible transcript 4 [K08270]
128453390: DNA-damage-inducible transcript 4 [K08270]
strada (128458168): STE20-related kinase adapter protein alpha [K08271]
cab39l (128430963): calcium binding protein 39 [K08272]
cab39 (128440190): calcium binding protein 39 [K08272]
cab39l1 (128445784): calcium binding protein 39 [K08272]
flcn (128449089): folliculin [K09594]
clip1b (128425057): CAP-Gly domain-containing linker protein 1 [K10421]
clip1a (128437706): CAP-Gly domain-containing linker protein 1 [K10421]
telo2 (128426657): telomere length regulation protein [K11137]
sgk2b (128449614): serine/threonine-protein kinase Sgk2b [K13302; EC 2.7.11.1]
128459925: serine/threonine-protein kinase Sgk1 isoform X1 [K13302; EC 2.7.11.1]
si:ch211-195b13.1 (128461746): STKc_SGK domain-containing protein isoform X1 [K13302; EC 2.7.11.1]
128443112: solute carrier family 7 (L-type amino acid transporter), member 5 [K13780]
slc7a5 (128444901): solute carrier family 7 (L-type amino acid transporter), member 5 [K13780]
sec13 (128455093): protein transport protein SEC13 [K14004]
seh1l (128448973): nucleoporin SEH1 [K14299]
slc38a9 (128424778): solute carrier family 38 (sodium-coupled neutral amino acid transporter), member 9 [K14995]
rnf152 (128425983): E3 ubiquitin-protein ligase rnf152 [K15705; EC 2.3.2.27]
128425993: phosphatidate phosphatase LPIN2 isoform X1 [K15728; EC 3.1.3.4]
lpin1a (128435463): phosphatidate phosphatase LPIN1 isoform X1 [K15728; EC 3.1.3.4]
128451195: phosphatidate phosphatase LPIN2 isoform X1 [K15728; EC 3.1.3.4]
lpin2 (128455011): phosphatidate phosphatase LPIN2 isoform X1 [K15728; EC 3.1.3.4]
128460057: phosphatidate phosphatase LPIN1 [K15728; EC 3.1.3.4]
si:ch73-335l21.1 (128430241): insulin receptor substrate 1 [K16172]
si:ch211-284e13.4 (128457429): insulin receptor substrate 1 [K16172]
akt1s1 (128458038): proline-rich AKT1 substrate 1 [K16184]
rraga (128456898): Ras-related GTP-binding protein A/B [K16185]
rragca (128448913): Ras-related GTP-binding protein C/D [K16186]
lamtor5 (128442386): ragulator complex protein LAMTOR5 [K16344]
stradb (128430797): STE20-related kinase adapter protein beta [K17532]
128432556: protein kinase C beta type isoform X1 [K19662; EC 2.7.11.13]
128459122: protein kinase C beta type [K19662; EC 2.7.11.13]
prkcg (128449406): protein kinase C alpha type isoform X1 [K19663; EC 2.7.11.13]
grb10b (128449125): growth factor receptor-bound protein 10 [K20064]
128461205: growth factor receptor-bound protein 10 [K20064]
sesn2 (128461983): sestrin 2 [K20394]
tbc1d7 (128448560): TBC1 domain family member 7 [K20396]
lamtor1 (128440748): ragulator complex protein LAMTOR1 [K20397]
lamtor2 (128449804): ragulator complex protein LAMTOR2 [K20398]
lamtor4 (128428800): ragulator complex protein LAMTOR4 [K20399]
fnip1 (128457358): folliculin-interacting protein 1 [K20400]
deptor (128449255): DEP domain-containing mTOR-interacting protein [K20402]
si:dkeyp-97e7.9 (128451155): DEP domain-containing mTOR-interacting protein [K20402]
tti1 (128442570): TELO2-interacting protein 1 [K20403]
depdc5 (128454036): SEA/GATOR complex protein SEA1/DEPDC5 [K20404]
nprl2 (128462265): nitrogen permease regulator 2 [K20405]
nprl3 (128459026): nitrogen permease regulator 3 [K20406]
mios (128449433): SEA/GATOR complex protein SEA4/MIOS [K20407]
wdr24 (128426869): SEA/GATOR complex protein SEA2/WDR24 [K20408]
wdr59 (128445167): SEA/GATOR complex protein SEA3/WDR59 [K20409]
mapkap1 (128424852): target of rapamycin complex 2 subunit MAPKAP1/AVO1 [K20410]
128429010: proline-rich protein 5 [K20411]
prr5l (128444238): proline-rich protein 5 [K20411]
prr5a (128444332): proline-rich protein 5 [K20411]
ulk1b (128424667): serine/threonine-protein kinase ULK1 [K21357; EC 2.7.11.1]
ulk1a (128438833): serine/threonine-protein kinase ULK1a isoform X1 [K21357; EC 2.7.11.1]
castor1 (128438878): cytosolic arginine sensor for mTORC1 subunit 1 [K23080]
castor2 (128457140): cytosolic arginine sensor for mTORC1 subunit 2 [K23081]
